Organism: Cenchrus purpureus
Source: MapMan bin assignment (PLAZA 5.0)

Genes assigned to this bin (2):
- GWHGAORA018215
- GWHGAORA052338

MapMan bin: Protein biosynthesis > organelle machinery > mitochondrial ribosome > large ribosomal subunit proteome > component mtRPL11
Identifier: 17.7.1.1.11
Parent bin: Protein biosynthesis > organelle machinery > mitochondrial ribosome > large ribosomal subunit proteome
